DUMP biosynthesis in Mesorhizobium alhagi CCNWXJ12-2

Class: Pyrimidine metabolism. Proteins placed by automatic annotation (unreviewed entries).

Sub-pathway: dUMP from dCTP (dUTP route)
Step 2 of 2: dUTP diphosphatase (EC 3.6.1.23). Genes: dut (MAXJ12_03308, H0HKK4)
  dUTP + H2O = dUMP + diphosphate + H(+) [RHEA:10248]
